PlantSEED subsystem: Riboflavin, FMN and FAD biosynthesis

Organism: Vitis vinifera. PlantSEED functional roles with their genes and reactions; genes were assigned by protein similarity to curated Arabidopsis enzymes.

GTP cyclohydrolase II (EC 3.5.4.25)
  genes: GSVIVT01003433001, GSVIVT01015676001, GSVIVT01025042001
  3 H2O + GTP => PPi + Formate + 2 H+ + 2,5-Diamino-6-(5'-phosphoribosylamino)-4-pyrimidineone
Diaminohydroxyphosphoribosylaminopyrimidine deaminase (EC 3.5.4.26)
  genes: GSVIVT01026897001, GSVIVT01019077001
  H2O + H+ + 2,5-Diamino-6-(5'-phosphoribosylamino)-4-pyrimidineone => NH3 + 5-Amino-6--5-phosphoribosylaminouracil
5-amino-6-(5-phosphoribosylamino)uracil reductase (EC 1.1.1.193)
  genes: GSVIVT01026897001, GSVIVT01019077001
  NADP + 5-Amino-6--5-phosphoribitylaminouracil <=> NADPH + H+ + 5-Amino-6--5-phosphoribosylaminouracil
6,7-dimethyl-8-ribityllumazine synthase (EC 2.5.1.78)
  genes: GSVIVT01038261001
  4--1-D-Ribitylamino-5-aminouracil + 3-4-dihydroxy-2-butanone4-phosphate => 2 H2O + Phosphate + 6-7-Dimethyl-8--1-D-ribityllumazine
Riboflavin kinase (EC 2.7.1.26)
  genes: GSVIVT01020702001, GSVIVT01003197001, GSVIVT01003195001, GSVIVT01020703001
  ATP + Riboflavin <=> ADP + FMN + H+
FMN adenylyltransferase (EC 2.7.7.2)
  genes: GSVIVT01034416001
  ATP + FMN + H+ <=> PPi + FAD
FMN adenylyltransferase, type 2 eukaryotic (EC 2.7.7.2)
  genes: GSVIVT01033653001
  ATP + FMN + H+ <=> PPi + FAD
FAD pyrophosphatase (EC 3.6.1.18)
  genes: GSVIVT01033492001
  H2O + FAD => AMP + FMN + 2 H+
FMN hydrolase, high substrate specificity (EC 3.1.3.-)
  genes: GSVIVT01019144001
  H2O + FMN => Phosphate + Riboflavin
3,4-dihydroxy-2-butanone 4-phosphate synthase (EC 4.1.99.12)
  genes: GSVIVT01003433001, GSVIVT01015676001, GSVIVT01025042001
  D-Ribulose5-phosphate => Formate + H+ + 3-4-dihydroxy-2-butanone4-phosphate

Class: Cofactors

MetaCyc pathways covered: flavin biosynthesis I (bacteria and plants)